Alanine and Aspartate Metabolism in Massilia niastensis DSM 21313
Subsystem of EMBL GEMs Massilia niastensis DSM 21313, a genome-scale metabolic model of Massilia niastensis DSM 21313. It holds 10 reactions and 16 genes.
The model file names no subsystems; reactions are grouped by the subsystem or pathway that their identifiers have in BiGG, VMH, KEGG or MetaCyc, so a group may be only a fragment of its pathway.

1. Alanine racemase, EC 5.1.1.1
   L-Alanine <-> D-Alanine  (cytosol)
   Genes: WP_020653089.1 or WP_020654301.1

2. D-Amino acid dehydrogenase, EC 1.4.99.1
   D-Alanine + FAD + H2O -> FADH2 + Ammonium + Pyruvate  (cytosol)
   Genes: WP_020653090.1

3. L-alanine transaminase, EC 2.6.1.2
   2-Oxoglutarate + L-Alanine <-> L-Glutamate + Pyruvate  (cytosol)
   Genes: WP_020652320.1 or WP_020655417.1 or WP_026355017.1

4. Aspartate transaminase, EC 2.6.1.1
   2-Oxoglutarate + L-Aspartate <-> L-Glutamate + Oxaloacetate  (cytosol)
   Genes: WP_020652163.1 or WP_020652191.1 or WP_020652320.1 or WP_020652448.1 or WP_026355017.1

5. Aspartate semialdehyde dehydrogenase  irreversible, EC 1.2.1.11
   4-Phospho-L-aspartate + H+ + NADPH -> L-Aspartate 4-semialdehyde + NADP+ + Phosphate  (cytosol)
   Genes: WP_084677057.1

6. L-asparaginase, EC 3.5.1.38
   L-Asparagine + H2O -> L-Aspartate + Ammonium  (periplasm)
   Genes: WP_020655945.1

7. L-asparaginase, EC 3.5.1.38
   L-Asparagine + H2O -> L-Aspartate + Ammonium  (cytosol)
   Genes: WP_020655881.1 or WP_020655945.1 or WP_040786485.1

8. Asparagine synthase (glutamine-hydrolysing), EC 6.3.5.4
   L-Aspartate + ATP + L-Glutamine + H2O -> AMP + L-Asparagine + L-Glutamate + H+ + Diphosphate  (cytosol)
   Genes: WP_026354890.1

9. L-aspartate oxidase, EC 1.4.3.2
   L-Aspartate + H2O + O2 -> Hydrogen peroxide + Ammonium + Oxaloacetate  (cytosol)
   Genes: WP_020654100.1

10. L-aspartase, EC 4.3.1.1
   L-Aspartate -> Fumarate + Ammonium  (cytosol)
   Genes: WP_020651421.1